Target: PARP6
Organism: Homo sapiens
Evidence: text mining, prediction, high-throughput screens or automatic expansion of pathway diagrams; not curated as such by hand
Identifier: Q2NL67
Protein name: Protein mono-ADP-ribosyltransferase PARP6

Text-mined or predicted regulation:
1. Transcription factors without a cited paper, each regulates transcription of PARP6: CEBPA, CTCF, E2F1, E2F4, EGR1, ESR1, ETS1, FOS, FOXP1, GATA2, HNF4A, PRDM14, STAT1, TFAP2C [PAZAR, DoRothEA confidence D]; FOXA1 [HOCOMOCO, JASPAR, PAZAR, DoRothEA confidence C]